L-tryptophan degradation via kynurenine pathway in Micromonospora narathiwatensis

Class: Amino-acid degradation. Proteins placed by automatic annotation (unreviewed entries).

Sub-pathway: L-kynurenine from L-tryptophan
Step 1 of 2: tryptophan 2,3-dioxygenase (EC 1.13.11.11). Genes: kynA (GA0070621_3588, A0A1A9A0F7)
  L-tryptophan + O2 = N-formyl-L-kynurenine [RHEA:24536]
